EMBL GEMs Actinomadura madurae DSM 43067: Galactose metabolism
Organism: Actinomadura madurae DSM 43067
3 reactions and 2 genes.
The model file names no subsystems; reactions are grouped by the subsystem or pathway that their identifiers have in BiGG, VMH, KEGG or MetaCyc, so a group may be only a fragment of its pathway.

reaction | equation | compartment | EC | gene rule | PMID
Galactose 1 phosphate uridylyltransferase | Alpha-D-Galactose 1-phosphate + H+ + UTP ⇌ Diphosphate + UDPgalactose | cytosol | 2.7.7.64 | WP_075020329.1 | -
Beta-glucuronidase (tryptophanyl) | H2O + Tryptophanyl-beta-D-glucuronide → D-Glucuronate + H+ + L-Tryptophan | cytosol | - | WP_083597494.1 | -
Glucuronosyltransferase (tryptophanyl) | L-Tryptophan + UDP-D-glucuronate ⇌ UDP + Tryptophanyl-beta-D-glucuronide | cytosol | - | - | -

Genes: WP_075020329.1, WP_083597494.1